Organism: Pisum sativum
Source: MapMan bin assignment (PLAZA 5.0)

Genes assigned to this bin (2):
- Psat4g149680
- Psat2g146680

MapMan bin: Cell cycle organisation > mitosis and meiosis > chromosome segregation > centromere assembly and maintenance > chromosome passenger complex (CPC) > kinase component beta-AURORA
Identifier: 13.3.2.2.1.1
Parent bin: Cell cycle organisation > mitosis and meiosis > chromosome segregation > centromere assembly and maintenance > chromosome passenger complex (CPC)
